# Enzyme classification > EC_2 transferases > EC_2.1 transferase transferring one-carbon group

Organism: Carpinus fangiana
Source: MapMan bin assignment (PLAZA 5.0)

Genes assigned to this bin (57):
Cfa000541, Cfa001216, Cfa001217, Cfa001272, Cfa001277, Cfa002283, Cfa002875, Cfa002876, Cfa003124, Cfa003726, Cfa003727, Cfa004885, Cfa005038, Cfa005040, Cfa005311, Cfa005312, Cfa005313, Cfa005314, Cfa006892, Cfa006893, Cfa007163, Cfa007875, Cfa007876, Cfa008564, Cfa012880,
Cfa013668, Cfa013861, Cfa014211, Cfa014570, Cfa014571, Cfa014572, Cfa014573, Cfa014575, Cfa014578, Cfa014672, Cfa014673, Cfa015041, Cfa015776, Cfa015777, Cfa015988, Cfa016028, Cfa016151, Cfa018188, Cfa018189, Cfa018191, Cfa018192, Cfa019865, Cfa021115, Cfa021173, Cfa021180,
Cfa021205, Cfa022729, Cfa023058, Cfa024057, Cfa024088, Cfa026246, Cfa026541

Identifier: 50.2.1
Parent bin: Enzyme classification > EC_2 transferases
